Protein lipoylation via endogenous pathway in Pseudomonas protegens Pf-5

Class: Protein modification. Proteins placed by automatic annotation (unreviewed entries).

Sub-pathway: protein N(6)-(lipoyl)lysine from octanoyl-[acyl-carrier-protein]
Step 2 of 2: lipoyl synthase (EC 2.8.1.8). Genes: lipA (PFL_5445, Q4K5H0)
  [[Fe-S] cluster scaffold protein carrying a second [4Fe-4S](2+) cluster] + N(6)-octanoyl-L-lysyl-[protein] + 2 oxidized [2Fe-2S]-[ferredoxin] + 2 S-adenosyl-L-methionine + 4 H(+) = [[Fe-S] cluster scaffold protein] + N(6)-[(R)-dihydrolipoyl]-L-lysyl-[protein] + 4 Fe(3+) + 2 hydrogen sulfide + 2 5'-deoxyadenosine + 2 L-methionine + 2 reduced [2Fe-2S]-[ferredoxin] [RHEA:16585]
